A KEGG organism pathway
Organism: Sandaracinus amylolyticus (Prokaryotes > Bacteria > Myxococcota > Sandaracinus)
The steps and any description are KEGG's general ones. This genome's genes are matched to them by orthology.

[Reaction sequence 1]
1. Phosphoenolpyruvate + D-Erythrose 4-phosphate => 2-Dehydro-3-deoxy-D-arabino-heptonate 7-phosphate. Phosphoenolpyruvate + D-Erythrose 4-phosphate + H2O <=> 2-Dehydro-3-deoxy-D-arabino-heptonate 7-phosphate + Orthophosphate (R01826, EC 2.5.1.54). Catalysed by 3-deoxy-7-phosphoheptulonate synthase: DB32_004613.
2. 2-Dehydro-3-deoxy-D-arabino-heptonate 7-phosphate => 3-Dehydroquinate. 2-Dehydro-3-deoxy-D-arabino-heptonate 7-phosphate <=> 3-Dehydroquinate + Orthophosphate (R03083, EC 4.2.3.4). Catalysed by shikimate kinase / 3-dehydroquinate synthase: DB32_004780.
3. 3-Dehydroquinate <=> 3-Dehydroshikimate. 3-Dehydroquinate <=> 3-Dehydroshikimate + H2O (R03084, EC 4.2.1.10). Catalysed by 3-dehydroquinate dehydratase II: DB32_003313.
4. 3-Dehydroshikimate <=> Shikimate. Shikimate + NADP+ <=> 3-Dehydroshikimate + NADPH + H+ (R02413, EC 1.1.1.25). Catalysed by shikimate dehydrogenase: DB32_008540.
5. Shikimate => Shikimate 3-phosphate. ATP + Shikimate <=> ADP + Shikimate 3-phosphate (R02412, EC 2.7.1.71). Catalysed by shikimate kinase / 3-dehydroquinate synthase: DB32_004780.
6. Shikimate 3-phosphate <=> 5-O-(1-Carboxyvinyl)-3-phosphoshikimate. Phosphoenolpyruvate + Shikimate 3-phosphate <=> Orthophosphate + 5-O-(1-Carboxyvinyl)-3-phosphoshikimate (R03460, EC 2.5.1.19). Catalysed by 3-phosphoshikimate 1-carboxyvinyltransferase: DB32_003754.
7. 5-O-(1-Carboxyvinyl)-3-phosphoshikimate => Chorismate. 5-O-(1-Carboxyvinyl)-3-phosphoshikimate <=> Chorismate + Orthophosphate (R01714, EC 4.2.3.5). Catalysed by chorismate synthase: DB32_004896.

[Reaction sequence 2]
1. Chorismate => Anthranilate. Chorismate + Ammonia <=> Anthranilate + Pyruvate + H2O (R00985, EC 4.1.3.27). Catalysed by anthranilate synthase component I: DB32_003049; anthranilate synthase component II: DB32_004298. Alternatively: Chorismate + L-Glutamine <=> Anthranilate + Pyruvate + L-Glutamate (R00986, EC 4.1.3.27). Catalysed by anthranilate synthase component I: DB32_003049; anthranilate synthase component II: DB32_004298.
2. Anthranilate <=> N-(5-Phospho-D-ribosyl)anthranilate. N-(5-Phospho-D-ribosyl)anthranilate + Diphosphate <=> Anthranilate + 5-Phospho-alpha-D-ribose 1-diphosphate (R01073, EC 2.4.2.18). Catalysed by anthranilate phosphoribosyltransferase: DB32_004297.
3. N-(5-Phospho-D-ribosyl)anthranilate <=> 1-(2-Carboxyphenylamino)-1-deoxy-D-ribulose 5-phosphate (R03509, EC 5.3.1.24). Catalysed by phosphoribosylanthranilate isomerase: DB32_000832, DB32_005710.
4. 1-(2-Carboxyphenylamino)-1-deoxy-D-ribulose 5-phosphate <=> Indoleglycerol phosphate. 1-(2-Carboxyphenylamino)-1-deoxy-D-ribulose 5-phosphate <=> Indoleglycerol phosphate + CO2 + H2O (R03508, EC 4.1.1.48). Catalysed by indole-3-glycerol phosphate synthase: DB32_004296.
5. Indoleglycerol phosphate <=> L-Tryptophan. L-Serine + Indoleglycerol phosphate <=> L-Tryptophan + D-Glyceraldehyde 3-phosphate + H2O (R02722, EC 4.2.1.20). Catalysed by tryptophan synthase alpha chain: DB32_005705; tryptophan synthase beta chain: DB32_005704; tryptophan synthase beta chain: DB32_000330.

[Further reactions]
* Chorismate <=> Prephenate (R01715, EC 5.4.99.5). Catalysed by chorismate mutase / prephenate dehydratase: DB32_003753, DB32_005203.
* Prephenate => Phenylpyruvate. Prephenate <=> Phenylpyruvate + H2O + CO2 (R01373, EC 4.2.1.51). Catalysed by chorismate mutase / prephenate dehydratase: DB32_003753, DB32_005203.
* Phenylpyruvate <=> L-Phenylalanine. L-Phenylalanine + 2-Oxoglutarate <=> Phenylpyruvate + L-Glutamate (R00694, EC 2.6.1.1, 2.6.1.9). Catalysed by aspartate aminotransferase: DB32_002077, DB32_002968, DB32_005118, DB32_007837, DB32_008655; histidinol-phosphate aminotransferase: DB32_005608.
* 3-(4-Hydroxyphenyl)pyruvate <=> L-Tyrosine. L-Tyrosine + 2-Oxoglutarate <=> 3-(4-Hydroxyphenyl)pyruvate + L-Glutamate (R00734, EC 2.6.1.1, 2.6.1.9). Catalysed by aspartate aminotransferase: DB32_002077, DB32_002968, DB32_005118, DB32_007837, DB32_008655; histidinol-phosphate aminotransferase: DB32_005608.
* L-Arogenate => L-Phenylalanine. L-Arogenate <=> L-Phenylalanine + H2O + CO2 (R00691, EC 4.2.1.51). Catalysed by chorismate mutase / prephenate dehydratase: DB32_003753, DB32_005203.
* Indoleglycerol phosphate <=> Indole. Indoleglycerol phosphate <=> Indole + D-Glyceraldehyde 3-phosphate (R02340, EC 4.2.1.20). Catalysed by tryptophan synthase alpha chain: DB32_005705; tryptophan synthase beta chain: DB32_005704; tryptophan synthase beta chain: DB32_000330.
* Indole => L-Tryptophan. L-Serine + Indole <=> L-Tryptophan + H2O (R00674, EC 4.2.1.20). Catalysed by tryptophan synthase alpha chain: DB32_005705; tryptophan synthase beta chain: DB32_005704; tryptophan synthase beta chain: DB32_000330.

This pathway is Phenylalanine, tyrosine and tryptophan biosynthesis - Sandaracinus amylolyticus.
KEGG pathway samy00400
Class: Metabolism > Amino acid metabolism

[Modules complete in this genome]
* Shikimate pathway, phosphoenolpyruvate + erythrose-4P => chorismate (M00022)
* Tryptophan biosynthesis, chorismate => tryptophan (M00023)
